Pathway: Bacterial secretion system - Acidocella sp. MX-AZ03
KEGG pathway acim03070
Organism: Acidocella sp. MX-AZ03 (Prokaryotes > Bacteria > Alphaproteobacteria > Acidocella)
Derived from the reference map by orthology, which does not show that the pathway is active here.
Class: Environmental Information Processing > Membrane transport

Genes
  GT370_07765: TolC family outer membrane protein [K12340]
  GT370_04790: HlyD family type I secretion periplasmic adaptor subunit [K11003]
  GT370_04785: peptidase domain-containing ABC transporter [K11004]
  secD (GT370_06275): protein translocase subunit SecD [K12257]
  secE (GT370_08595): preprotein translocase subunit SecE [K03073]
  secG (GT370_11350): preprotein translocase subunit SecG [K03075]
  secY (GT370_11125): preprotein translocase subunit SecY [K03076]
  yajC (GT370_11515): preprotein translocase subunit YajC [K03210]
  secA (GT370_17765): preprotein translocase subunit SecA [K03070; EC 7.4.2.8]
  secB (GT370_02630): protein-export chaperone SecB [K03071]
  ffh (GT370_12220): signal recognition particle protein [K03106; EC 3.6.5.4]
  GT370_04740: twin-arginine translocase TatA/TatE family subunit [K03116]
  tssI (GT370_14450): type VI secretion system tip protein TssI/VgrG [K11904]
  GT370_14380: type VI secretion system tube protein Hcp [K11903]
  tssJ (GT370_14430): type VI secretion system lipoprotein TssJ [K11906]
  tssM (GT370_14405): type VI secretion system membrane subunit TssM [K11891]
  tssL (GT370_14410): type VI secretion system protein TssL, long form [K11892]
  tagH (GT370_14435): type VI secretion system-associated FHA domain protein TagH [K11913]
